L-serine biosynthesis in Clostridium saccharoperbutylacetonicum N1-4(HMT)

Class: Amino-acid biosynthesis. Proteins placed by automatic annotation (unreviewed entries).

Sub-pathway: L-serine from 3-phospho-D-glycerate
Step 2 of 3: phosphoserine transaminase (EC 2.6.1.52). Genes: serC (Cspa_c00890, M1M7H9)
  O-phospho-L-serine + 2-oxoglutarate = 3-phosphooxypyruvate + L-glutamate [RHEA:14329]
  4-(phosphooxy)-L-threonine + 2-oxoglutarate = (R)-3-hydroxy-2-oxo-4-phosphooxybutanoate + L-glutamate [RHEA:16573]
